# Cell cycle organisation > mitosis and meiosis > sister chromatid separation > meiosis II spindle orientation > regulatory protein (JASON)

Organism: Hordeum vulgare
Source: MapMan bin assignment (PLAZA 5.0)

Genes assigned to this bin (2):
- Horvu_MOREX_6H01G186900
- Horvu_MOREX_7H01G640100

Identifier: 13.3.4.6.1
Parent bin: Cell cycle organisation > mitosis and meiosis > sister chromatid separation > meiosis II spindle orientation
